Organism: Rattus norvegicus

Ligands in cell-cell communication lists:
1. Serpinf1: listed by ConnectomeDB2025; inferred from the human pair; PMID 18191271

Receptor: Pnpla2
Protein name: Patatin-like phospholipase domain-containing protein 2